AGORA2 Paeniclostridium sordellii R32977, a genome-scale metabolic model of Paeniclostridium sordellii R32977: subsystems with one or two reactions
Reactions are grouped by the subsystem they have in other AGORA2 strains.

Benzoate degradation
- CoA + 3-Oxoadipyl-CoA → Acetyl-CoA + Succinyl-CoA in the cytoplasm. 3-oxoadipyl-CoA thiolase (EC 2.3.1.174), no gene assigned.

Tyrosine metabolism
- 5-Carboxy-2-oxohept-3-enedioate + H+ → 2-Hydroxyhepta-2-4-dienedioate + CO2 in the cytoplasm. 5 carboxy 2 oxohept 3 enedioate decarboxylation (EC 4.1.1.68), encoded by Paeniclostridium_sordellii_R32977__.RAST.CDS.2018.
- 2-Oxoglutarate + L-tyrosine ⇌ 3-(4-hydroxyphenyl)pyruvate + L-glutamate in the cytoplasm. Tyrosine Transaminase (EC 2.6.1.1, 2.6.1.5, 2.6.1.57, 2.6.1.9), encoded by Paeniclostridium_sordellii_R32977__.RAST.CDS.2713 or Paeniclostridium_sordellii_R32977__.RAST.CDS.3290 or Paeniclostridium_sordellii_R32977__.RAST.CDS.1057 or Paeniclostridium_sordellii_R32977__.RAST.CDS.1150 or Paeniclostridium_sordellii_R32977__.RAST.CDS.2288 or Paeniclostridium_sordellii_R32977__.RAST.CDS.2457 or Paeniclostridium_sordellii_R32977__.RAST.CDS.2110 or Paeniclostridium_sordellii_R32977__.RAST.CDS.1411 or Paeniclostridium_sordellii_R32977__.RAST.CDS.2457.

Pentose and glucuronate interconversions
- L-arabinitol + NADP+ ⇌ L-arabinose + H+ + NADPH in the cytoplasm. L-arabinitol:NADP oxidoreductase (EC 1.1.1.21), encoded by Paeniclostridium_sordellii_R32977__.RAST.CDS.418 or Paeniclostridium_sordellii_R32977__.RAST.CDS.952.

Tryptophan metabolism
- 2 Acetyl-CoA ⇌ Acetoacetyl-CoA + CoA in the cytoplasm. Acetyl Coenzyme A C-Acetyltransferase (EC 2.3.1.9), no gene assigned.
- H2O + L-tryptophan → Indole + Ammonium + Pyruvate in the cytoplasm. Tryptophanase (L-tryptophan) irreversible, encoded by Paeniclostridium_sordellii_R32977__.RAST.CDS.755.

Fatty acid oxidation
- acyl carrier protein + Acetyl-CoA ⇌ Acetyl-ACP + CoA in the cytoplasm. Acetyl Coenzyme A Acp Transacylase (EC 2.3.1.38), encoded by Paeniclostridium_sordellii_R32977__.RAST.CDS.2534 and Paeniclostridium_sordellii_R32977__.RAST.CDS.2529.
- acyl carrier protein + Malonyl-CoA ⇌ CoA + Malonyl-[acyl-carrier protein] in the cytoplasm. Malonyl Coenzyme A-Acp Transacylase (EC 2.3.1.85), encoded by Paeniclostridium_sordellii_R32977__.RAST.CDS.2532.

Glutathione metabolism
- L-cysteinylglycine + H2O → L-cysteine + Glycine in the cytoplasm. Alanyl Aminopeptidase (Cys-Gly) (EC 3.4.11.1, 3.4.11.2, 3.4.11.23, 3.4.13.-, 3.4.13.18), encoded by Paeniclostridium_sordellii_R32977__.RAST.CDS.16 or Paeniclostridium_sordellii_R32977__.RAST.CDS.308 or Paeniclostridium_sordellii_R32977__.RAST.CDS.1383 or Paeniclostridium_sordellii_R32977__.RAST.CDS.2481 or Paeniclostridium_sordellii_R32977__.RAST.CDS.850 or Paeniclostridium_sordellii_R32977__.RAST.CDS.2947 or Paeniclostridium_sordellii_R32977__.RAST.CDS.1626.
- L-cysteinylglycine + L-glutamate → Reduced glutathione + H2O in the cytoplasm. Gamma-glutamyltransferase (EC 2.3.2.2), no gene assigned.

Others
- NG,NG-Dimethyl-L-arginine + H2O ⇌ L-citrulline + Dimethylamine in the cytoplasm. NG,NG-Dimethyl-L-arginine dimethylamidohydrolase (EC 3.5.3.18), encoded by Paeniclostridium_sordellii_R32977__.RAST.CDS.1694.
- H2O + Peptide-L-methionine + Oxidized thioredoxin ⇌ Peptide-L-methionine (R)-S-oxide + Reduced thioredoxin in the cytoplasm. Peptide-methionine thioredoxin-disulfide S-oxidoreductase, encoded by Paeniclostridium_sordellii_R32977__.RAST.CDS.3055.

Sulfur metabolism
- 3 Oxidized ferredoxin + 3 H2O + Hydrogen sulfide ⇌ 3 Reduced ferredoxin + 2 H+ + Sulfite in the cytoplasm. Sulfite reductase (ferredoxin) (EC 1.8.7.1), encoded by Paeniclostridium_sordellii_R32977__.RAST.CDS.1297.
- H+ + NADPH + Oxidized thioredoxin ⇌ NADP+ + Reduced thioredoxin in the cytoplasm. Thioredoxin reductase (EC 1.8.1.9), encoded by Paeniclostridium_sordellii_R32977__.RAST.CDS.2429 or Paeniclostridium_sordellii_R32977__.RAST.CDS.2684 or Paeniclostridium_sordellii_R32977__.RAST.CDS.2183.

tRNA Charging
- L-Glutamyl-tRNA(Glu) + H+ + NADPH → L-Glutamate 1-semialdehyde + NADP+ + tRNA (Glu) in the cytoplasm. glutamyl-tRNA reductase (EC 1.2.1.70), encoded by Paeniclostridium_sordellii_R32977__.RAST.CDS.1097.
- ATP + L-glutamate + tRNA (Glu) → AMP + L-Glutamyl-tRNA(Glu) + Diphosphate in the cytoplasm. Glutamyl-tRNA synthetase (EC 6.1.1.17), encoded by Paeniclostridium_sordellii_R32977__.RAST.CDS.48.

Tetrahydrobiopterin metabolism
- GTP + H2O → 7,8-dihydroneopterin 3-triphosphate(4-) + Formate + H+ in the cytoplasm. GTP Cyclohydrolase I (EC 3.5.4.16), encoded by Paeniclostridium_sordellii_R32977__.RAST.CDS.231.

Miscellaneous
- CO2 + H2O ⇌ H+ + Bicarbonate in the cytoplasm. Carboxylic Acid Dissociation (EC 4.2.1.1), encoded by Paeniclostridium_sordellii_R32977__.RAST.CDS.3063.

Naphthalene degradation
- 2-Methylnaphthalene + Fumarate → Naphthyl-2-methyl-succinic acid in the cytoplasm. Spore photoproduct lyase (EC 4.1.99.-), encoded by Paeniclostridium_sordellii_R32977__.RAST.CDS.487.

Unassigned
- H+ + Oxaloacetate → CO2 + Pyruvate in the cytoplasm. Oxaloacetate Decarboxylase (EC 1.1.1.38, 1.1.1.40, 4.1.1.-, 4.1.1.3), encoded by Paeniclostridium_sordellii_R32977__.RAST.CDS.2193 or Paeniclostridium_sordellii_R32977__.RAST.CDS.2190 or Paeniclostridium_sordellii_R32977__.RAST.CDS.276.

Oxidative phosphorylation
- H2O + Diphosphate → H+ + 2 phosphate in the cytoplasm. Inorganic Diphosphatase (EC 3.6.1.1), encoded by Paeniclostridium_sordellii_R32977__.RAST.CDS.2883.

Lipoate metabolism
- ATP + Lipoate ⇌ lipoyl-AMP(1-) + Diphosphate in the cytoplasm. RE1944 (EC 2.3.1.65), encoded by Paeniclostridium_sordellii_R32977__.RAST.CDS.2973.

Biosynthesis of siderophore group nonribosomal peptides
- Isochorismate → Pyruvate + Salicylic acid, o-Hydroxybenzoic acid in the cytoplasm. Isochorismate pyruvate-lyase (salicylate-forming) (EC 4.1.99.-), encoded by Paeniclostridium_sordellii_R32977__.RAST.CDS.487.

Selenoamino acid metabolism
- ATP + H2O + Selenide → AMP + phosphate + Selenophosphate in the cytoplasm. Selenophosphate Synthase (EC 2.7.9.3), encoded by Paeniclostridium_sordellii_R32977__.RAST.CDS.1001.

ROS detoxification
- 2 H+ + 2 superoxide → Hydrogen peroxide + O2 in the cytoplasm. Superoxide Dismutase (EC 1.15.1.1), encoded by Paeniclostridium_sordellii_R32977__.RAST.CDS.1213 or Paeniclostridium_sordellii_R32977__.RAST.CDS.1245.
- Hydrogen peroxide + Reduced thioredoxin → 2 H2O + Oxidized thioredoxin in the cytoplasm. hydrogen peroxide reductase (thioredoxin) (EC 1.11.1.7), encoded by Paeniclostridium_sordellii_R32977__.RAST.CDS.2184 or Paeniclostridium_sordellii_R32977__.RAST.CDS.2428 or Paeniclostridium_sordellii_R32977__.RAST.CDS.2685.

Nucleotide sugar metabolism
- dTDP-glucose(2-) → dTDP-4-dehydro-6-deoxy-alpha-D-glucose(2-) + H2O in the cytoplasm. DTDPglucose 4, 6-Dehydratase (EC 4.2.1.46), encoded by Paeniclostridium_sordellii_R32977__.RAST.CDS.492 or Paeniclostridium_sordellii_R32977__.RAST.CDS.2405.